Entner-Doudoroff pathway in Methylovulum psychrotolerans HV10 M2

Genome GCF_002209385.1 (Gammaproteobacteria); 1 of 1 orthologous groups present.

- Eda, 2-keto-3-deoxy-6-phosphogluconate aldolase (COG0800; EC 4.1.2.14): CEK71_RS12300 (WP_088619665.1, 217 aa)
